Organism: Homo sapiens
Evidence: text mining, prediction, high-throughput screens or automatic expansion of pathway diagrams; not curated as such by hand

Text-mined or predicted regulation:
Transcription factors without a cited paper, each regulates transcription of [this gene product]: CTCF, E2F1, EGR1, FOS, FOXA1, GATA2, GATA3, HNF4A, PRDM14, RUNX1, SPI1, STAT1, TFAP2C, TP53 [PAZAR, DoRothEA confidence D]; ESR1 [ARACNe-GTEx, PAZAR, DoRothEA confidence D]; GATA1, NCOA3, NR4A1, PROX1, TEAD2 [ReMap, DoRothEA confidence D]

Target: COG5
Identifier: Q9UP83
Protein name: Conserved oligomeric Golgi complex subunit 5